A KEGG organism pathway
Organism: Mariprofundus ferrinatatus (Prokaryotes > Bacteria > other Pseudomonadota > Mariprofundus)
Projected from a reference pathway through KEGG orthologs, so not all of it need apply to this organism.

[Reactions]
1D-myo-Inositol 3-phosphate => myo-Inositol. 1D-myo-Inositol 3-phosphate + H2O <=> myo-Inositol + Orthophosphate (R01187, EC 3.1.3.25). Catalysed by myo-inositol-1(or 4)-monophosphatase: Ga0123462_0771, Ga0123462_1304.
Inositol 1-phosphate => myo-Inositol. Inositol 1-phosphate + H2O <=> myo-Inositol + Orthophosphate (R01185, EC 3.1.3.25). Catalysed by myo-inositol-1(or 4)-monophosphatase: Ga0123462_0771, Ga0123462_1304.
Glycerone phosphate => D-Glyceraldehyde 3-phosphate. D-Glyceraldehyde 3-phosphate <=> Glycerone phosphate (R01015, EC 5.3.1.1). Catalysed by triosephosphate isomerase (TIM): Ga0123462_0019.
myo-Inositol 4-phosphate => myo-Inositol. myo-Inositol 4-phosphate + H2O <=> myo-Inositol + Orthophosphate (R01186, EC 3.1.3.25). Catalysed by myo-inositol-1(or 4)-monophosphatase: Ga0123462_0771, Ga0123462_1304.

[Compounds on the reference map, across all species]
Acetyl-CoA; D-Glucose 6-phosphate; Glycerone phosphate; D-Glyceraldehyde 3-phosphate; myo-Inositol; D-Glucuronate; 3-Oxopropanoate; D-Tagaturonate; 1,2-Diacyl-sn-glycerol; 2,4,6/3,5-Pentahydroxycyclohexanone; Inositol 1-phosphate; 1-Phosphatidyl-D-myo-inositol; Phytic acid; 1D-myo-Inositol 1,4-bisphosphate; 1D-myo-Inositol 1,3,4-trisphosphate; D-myo-Inositol 1,4,5-trisphosphate; 1D-myo-Inositol 1,3,4,5-tetrakisphosphate; 1-Phosphatidyl-1D-myo-inositol 4-phosphate; 1D-myo-Inositol 1,3,4,5,6-pentakisphosphate; myo-Inositol 4-phosphate; D-Bornesitol; L-Bornesitol; 1D-myo-Inositol 3-phosphate; D-myo-Inositol 1,3-bisphosphate; D-myo-Inositol 3,4-bisphosphate; 3D-3,5/4-Trihydroxycyclohexane-1,2-dione; 1D-myo-Inositol 1,3,4,6-tetrakisphosphate; 1D-myo-Inositol 3,4,5,6-tetrakisphosphate; 1-Phosphatidyl-1D-myo-inositol 3-phosphate; D-myo-Inositol 1,2,4,5,6-pentakisphosphate; Inositol 1,2,3,5,6-pentakisphosphate; 1-Phosphatidyl-D-myo-inositol 4,5-bisphosphate; Phosphatidylinositol-3,4,5-trisphosphate; scyllo-Inositol; 2-Deoxy-5-keto-D-gluconic acid; 2-Deoxy-5-keto-D-gluconic acid 6-phosphate; 1-Diphosinositol pentakisphosphate; 5-PP-InsP5; 1-Phosphatidyl-1D-myo-inositol 3,4-bisphosphate; 1D-myo-Inositol 1,4,5,6-tetrakisphosphate; 1-Phosphatidyl-1D-myo-inositol 3,5-bisphosphate; 1-Phosphatidyl-1D-myo-inositol 5-phosphate; 5-Deoxy-D-glucuronate; CDP-1L-myo-inositol; Bis(1L-myo-inositol)-3,1'-phosphate 1-phosphate; 1D-chiro-Inositol; 1-Keto-D-chiro-inositol; 1D-myo-Inositol 1,5-bis(diphosphate) 2,3,4,6-tetrakisphosphate; 3-Dehydro-scyllo-inosose; 5-Dehydro-L-gluconate

Name of this pathway: Inositol phosphate metabolism - Mariprofundus ferrinatatus
KEGG pathway mfn00562
Class: Metabolism > Carbohydrate metabolism

[Related pathways]
Glycolysis / Gluconeogenesis; Citrate cycle (TCA cycle); Pentose and glucuronate interconversions; Glycerophospholipid metabolism
